Pyruvate metabolism in Tsukamurella pseudospumae JCM 13375
Subsystem of EMBL GEMs Tsukamurella pseudospumae JCM 13375, a genome-scale metabolic model of Tsukamurella pseudospumae JCM 13375. It holds 9 reactions and 12 genes.
The model file names no subsystems; reactions are grouped by the subsystem or pathway that their identifiers have in BiGG, VMH, KEGG or MetaCyc, so a group may be only a fragment of its pathway.

1. Acetate kinase (ACKr), EC 2.7.2.15
   Acetate + ATP ⇌ Acetyl phosphate + ADP  (cytosol)
   Genes: WP_068744469.1 or WP_068744988.1

2. Phosphotransacetylase (PTAr), EC 2.3.1.8
   Acetyl-CoA + Phosphate ⇌ Acetyl phosphate + CoA  (cytosol)
   Genes: WP_068745260.1

3. Acetyl-CoA synthetase (ACS), EC 6.2.1.1
   Acetate + ATP + CoA → Acetyl-CoA + AMP + Diphosphate  (cytosol)
   Genes: WP_068744200.1 or WP_068747095.1

4. Acetaldehyde dehydrogenase (acetylating) (ACALD), EC 1.2.1.10
   Acetaldehyde + CoA + NAD+ ⇌ Acetyl-CoA + H+ + NADH  (cytosol)
   Genes: WP_068571508.1

5. Alcohol dehydrogenase (ethanol) (ALCD2x), EC 1.1.1.71
   Ethanol + NAD+ ⇌ Acetaldehyde + H+ + NADH  (cytosol)
   Genes: WP_068570077.1 or WP_068744650.1 or WP_082789269.1

6. Aldose reductase (acetol) (ALR3)
   Acetol + H+ + NADPH → (S)-Propane-1,2-diol + NADP+  (cytosol)

7. (S)-Malate:(acceptor) oxidoreductase (DMALRED), EC 1.1.5.4
   FAD + L-Malate → FADH2 + Oxaloacetate  (cytosol)
   Genes: WP_068570668.1

8. L LACD (L_LACD)
   L-Lactate + 2 Ferricytochrome c → Pyruvate + 2 Ferrocytochrome c C42H53FeN8O6S2  (cytosol)
   Genes: WP_068744753.1

9. Pyruvate decarboxylase (PYRDC), EC 4.1.1.1
   H+ + Pyruvate → Acetaldehyde + CO2  (cytosol)
   Genes: WP_068573176.1